A KEGG organism pathway
Organism: Aminobacter aminovorans (Prokaryotes > Bacteria > Alphaproteobacteria > Aminobacter)
Derived from the reference map by orthology, which does not show that the pathway is active here.

[Genes]
* AA2016_1312: RNA pyrophosphohydrolase [K08311; EC 3.6.1.-]
* AA2016_3463: ribonuclease [K08300; EC 3.1.26.12]
* AA2016_3791: enolase [K01689; EC 4.2.1.11]
* AA2016_0017: polynucleotide phosphorylase [K00962; EC 2.7.7.8]
* AA2016_3445: RNA helicase [K11927; EC 5.6.2.7]
* AA2016_3858: ribonuclease R [K12573; EC 3.1.13.1]
* AA2016_2394: hypothetical protein [K05592; EC 5.6.2.7]
* AA2016_4106: ATP-dependent DNA helicase RecQ [K03654; EC 5.6.2.4]
* AA2016_0804: transcription termination factor Rho [K03628]
* AA2016_2943: beta-lactamase [K12574; EC 3.1.-.-]
* AA2016_0733: molecular chaperone DnaK [K04043]
* AA2016_0199: 60 kDa chaperonin [K04077; EC 5.6.1.7]
* AA2016_3215: Cpn60 chaperonin GroEL, large subunit of GroESL [K04077; EC 5.6.1.7]
* AA2016_4217: molecular chaperone GroEL [K04077; EC 5.6.1.7]
* AA2016_4292: 60 kDa chaperonin [K04077; EC 5.6.1.7]
* AA2016_6216: molecular chaperone GroEL [K04077; EC 5.6.1.7]
* AA2016_3771: RNA-binding protein Hfq [K03666]
* AA2016_4230: polyphosphate kinase [K00937; EC 2.7.4.1]
* AA2016_5315: UDP-galactose-lipid carrier transferase [K22468; EC 2.7.4.34]
* AA2016_2391: poly(A) polymerase [K00970; EC 2.7.7.19]

Name of this pathway: RNA degradation - Aminobacter aminovorans
KEGG pathway aak03018
Class: Genetic Information Processing > Folding, sorting and degradation
